L-homocysteine biosynthesis in Micromonospora orduensis

Class: Amino-acid biosynthesis. Proteins placed by automatic annotation (unreviewed entries).

Sub-pathway: L-homocysteine from S-adenosyl-L-homocysteine
Step 1 of 1: adenosylhomocysteinase (EC 3.13.2.1). Genes: ahcY (FHG89_19105, A0A5C4QK04)
  S-adenosyl-L-homocysteine + H2O = L-homocysteine + adenosine [RHEA:21708]
